# Protein homeostasis > ubiquitin-proteasome system > ubiquitin-fold protein conjugation > ubiquitin conjugation (ubiquitylation) > ubiquitin-ligase E3 activities > RING-domain E3 ligase activities > RING-C2-class E3 ligase

Organism: Zea mays
Source: MapMan bin assignment (PLAZA 5.0)

Genes assigned to this bin (1):
- LOC100276679 (uncharacterized LOC100276679)

Identifier: 19.2.2.1.4.3.1
Parent bin: Protein homeostasis > ubiquitin-proteasome system > ubiquitin-fold protein conjugation > ubiquitin conjugation (ubiquitylation) > ubiquitin-ligase E3 activities > RING-domain E3 ligase activities
